AMP biosynthesis via de novo pathway in Candidatus Campylobacter infans

Class: Purine metabolism. Proteins placed by automatic annotation (unreviewed entries).

Sub-pathway: AMP from IMP
Step 1 of 2: adenylosuccinate synthase (EC 6.3.4.4). Genes: purA (CINF_0103, A0A7H9CF07)
  IMP + L-aspartate + GTP = N(6)-(1,2-dicarboxyethyl)-AMP + GDP + phosphate + 2 H(+) [RHEA:15753]
Step 2 of 2: adenylosuccinate lyase (EC 4.3.2.2). Genes: purB (CINF_1736, A0A7H9CJA5)
  N(6)-(1,2-dicarboxyethyl)-AMP = fumarate + AMP [RHEA:16853]
  (2S)-2-[5-amino-1-(5-phospho-beta-D-ribosyl)imidazole-4-carboxamido]succinate = 5-amino-1-(5-phospho-beta-D-ribosyl)imidazole-4-carboxamide + fumarate [RHEA:23920]
